Organism: Quercus lobata
Source: MapMan bin assignment (PLAZA 5.0)

Genes assigned to this bin (1):
- LOC115989376 (HSP20-like chaperones superfamily protein)

MapMan bin: Protein homeostasis > protein quality control > smallHsp holdase chaperone activities > class-M-II protein
Identifier: 19.1.8.9
Parent bin: Protein homeostasis > protein quality control > smallHsp holdase chaperone activities
